Peptidyl-diphthamide biosynthesis in Apophysomyces ossiformis

Class: Protein modification. Proteins placed by automatic annotation (unreviewed entries).

Member: 2-(3-amino-3-carboxypropyl)histidine synthase (EC 2.5.1.108). Genes: DPH1 (EC973_006041, A0A8H7BNW3)
  L-histidyl-[translation elongation factor 2] + S-adenosyl-L-methionine = 2-[(3S)-amino-3-carboxypropyl]-L-histidyl-[translation elongation factor 2] + S-methyl-5'-thioadenosine + H(+) [RHEA:36783]
Member: diphthine methyl ester synthase (EC 2.1.1.314). Genes: DPH5 (EC973_005141, A0A8H7BJS6)
  2-[(3S)-amino-3-carboxypropyl]-L-histidyl-[translation elongation factor 2] + 4 S-adenosyl-L-methionine = diphthine methyl ester-[translation elongation factor 2] + 4 S-adenosyl-L-homocysteine + 3 H(+) [RHEA:42652]
Member. Genes: DPH3 (EC973_008202, A0A8H7BTM8)
  [3Fe-4S](1+)-[protein] + Fe(2+)-[Dph3] = [3Fe-4S](0)-[protein] + Fe(3+)-[Dph3] [RHEA:71235]
  2 [3Fe-4S](0)-[protein] + 2 Fe(2+)-[Dph3] + NADH = 2 [4Fe-4S](1+)-[protein] + 2 [Dph3] + NAD(+) + H(+) [RHEA:71239]
Other members. Genes: DPH2 (EC973_008960, A0A8H7BMK5)
